# Cell wall organisation > pectin > rhamnogalacturonan I > biosynthesis > beta-1,4-galactosyltransferase

Organism: Citrus clementina
Source: MapMan bin assignment (PLAZA 5.0)

Genes assigned to this bin (1):
- LOC18051325 (galactan beta-1,4-galactosyltransferase GALS3)

Identifier: 21.3.2.1.3
Parent bin: Cell wall organisation > pectin > rhamnogalacturonan I > biosynthesis
